A KEGG organism pathway
Organism: Constantimarinum furrinae (Prokaryotes > Bacteria > Bacteroidota > Constantimarinum)
Projected from a reference pathway through KEGG orthologs, so not all of it need apply to this organism.
Only part of this genome's gene assignments is listed here.

Reactions:
  2-Oxepin-2(3H)-ylideneacetyl-CoA => 3-Oxo-5,6-dehydrosuberyl-CoA semialdehyde. 2-Oxepin-2(3H)-ylideneacetyl-CoA + H2O <=> 3-Oxo-5,6-dehydrosuberyl-CoA semialdehyde (R09836, EC 3.3.2.12). Catalysed by oxepin-CoA hydrolase / 3-oxo-5,6-dehydrosuberyl-CoA semialdehyde dehydrogenase: ALE3EI_1373.
  3-Oxo-5,6-dehydrosuberyl-CoA semialdehyde => 3-Oxo-5,6-dehydrosuberyl-CoA. 3-Oxo-5,6-dehydrosuberyl-CoA semialdehyde + NADP+ + H2O <=> 3-Oxo-5,6-dehydrosuberyl-CoA + NADPH + H+ (R09820, EC 1.2.1.91). Catalysed by oxepin-CoA hydrolase / 3-oxo-5,6-dehydrosuberyl-CoA semialdehyde dehydrogenase: ALE3EI_1373.
  (3S)-3-Hydroxyadipyl-CoA => 3-Oxoadipyl-CoA. (3S)-3-Hydroxyadipyl-CoA + NAD+ <=> 3-Oxoadipyl-CoA + NADH + H+ (R06941, EC 1.1.1.157). Catalysed by 3-hydroxybutyryl-CoA dehydrogenase: ALE3EI_2690.
  Phenylpyruvate <=> L-Phenylalanine. L-Phenylalanine + 2-Oxoglutarate <=> Phenylpyruvate + L-Glutamate (R00694, EC 2.6.1.1). Catalysed by aspartate aminotransferase: ALE3EI_0250.

The pathway described above: Phenylalanine metabolism - Constantimarinum furrinae
KEGG pathway alti00360
Class: Metabolism > Amino acid metabolism
